CDP-diacylglycerol biosynthesis II in Roseitalea porphyridii
Subsystem of Roseitalea-porphyridii (paromita98/RECONSTRUCTION-OF-GENOME-SCALE-METABOLIC-MODEL), a genome-scale metabolic model of Roseitalea porphyridii. It holds 51 reactions and 1 gene.

reaction | equation | compartment | EC | gene rule | PMID
sn-Glycerol-3-phosphate:NAD+ 2-oxidoreductase | H+ + NADH + Glycerone-phosphate => NAD + Glycerol-3-phosphate | cytosol | 1.1.1.94 | NZ_CP036532_1_3461077_3462036 | -
Acyl-CoA:sn-glycerol-3-phosphate 2-O-acyltransferase | Glycerol-3-phosphate + Acyl-CoA => CoA + 2-Acyl-sn-glycerol 3-phosphate | cytosol | 2.3.1.15 | - | -
Acyl-CoA:2-acyl-sn-glycerol-3-phosphate O-acyltransferase | Acyl-CoA + 2-Acyl-sn-glycerol 3-phosphate => H+ + CoA + 1,2-diacyl-sn-glycerol 3-phosphate | cytosol | 2.3.1.51 | - | -
CTP:phosphatidate cytidyltransferase | CTP + 1,2-diacyl-sn-glycerol 3-phosphate <=> PPi + H+ + CDP-diacylglycerol | cytosol | 2.7.7.41 | - | -
glycerol-3-phosphate acyltransferase (C12:0) | Glycerol-3-phosphate + Dodecanoyl-ACP => ACP + 1-dodecanoyl-sn-glycerol 3-phosphate | cytosol | 2.3.1.15 | - | -
1-tetradecanoyl-sn-glycerol 3-phosphate O-acyltransferase (n-C14:0) | H+ + Myristoyl-ACP + 1-tetradecanoyl-sn-glycerol 3-phosphate <=> ACP + 1,2-ditetradecanoyl-sn-glycerol 3-phosphate | cytosol | 2.3.1.51 | - | -
glycerol-3-phosphate acyltransferase (C14:0) | Glycerol-3-phosphate + Myristoyl-ACP <=> ACP + 1-tetradecanoyl-sn-glycerol 3-phosphate | cytosol | 2.3.1.15 | - | -
myristoyl-1-acylglycerol-3-phosphate O-acyltransferase | H+ + Myristoyl-CoA + 1-tetradecanoyl-sn-glycerol 3-phosphate => CoA + 1,2-ditetradecanoyl-sn-glycerol 3-phosphate | cytosol | 2.3.1.51 | - | -
CDP-diacylglycerol synthetase (n-C14:0) | CTP + 1,2-ditetradecanoyl-sn-glycerol 3-phosphate => PPi + H+ + CDP-1,2-ditetradecanoylglycerol | cytosol | 2.7.7.41 | - | -
1-tetradecanoyl-sn-glycerol 3-phosphate O-acyltransferase (n-C12:0) | H+ + Dodecanoyl-ACP + 1-dodecanoyl-sn-glycerol 3-phosphate => ACP + 1,2-didodecanoyl-sn-glycerol 3-phosphate | cytosol | 2.3.1.51 | - | -
CDP-diacylglycerol synthetase (n-C12:0) | CTP + 1,2-didodecanoyl-sn-glycerol 3-phosphate => PPi + H+ + CDP-1,2-didodecanoylglycerol | cytosol | 2.7.7.41 | - | -
glycerol-3-phosphate acyltransferase (C14:1) | H+ + Glycerol-3-phosphate + Tetradecenoyl-ACP => ACP + 1-tetradec-7-enoyl-sn-glycerol 3-phosphate | cytosol | 2.3.1.15 | - | -
1-tetradec-7-enoyl-sn-glycerol 3-phosphate O-acyltransferase (n-C14:1) | Tetradecenoyl-ACP + 1-tetradec-7-enoyl-sn-glycerol 3-phosphate => ACP + 1,2-ditetradec-7-enoyl-sn-glycerol 3-phosphate | cytosol | 2.3.1.51 | - | -
CDP-diacylglycerol synthetase (n-C14:1) | CTP + 1,2-ditetradec-7-enoyl-sn-glycerol 3-phosphate => PPi + H+ + CDP-1,2-ditetradec-7-enoylglycerol | cytosol | 2.7.7.41 | - | -
glycerol-3-phosphate acyltransferase (C16:0) | H+ + Glycerol-3-phosphate + Palmitoyl-ACP => ACP + 1-hexadecanoyl-sn-glycerol 3-phosphate | cytosol | 2.3.1.15 | - | -
1-hexadecanoyl-sn-glycerol 3-phosphate O-acyltransferase (n-C16:0) | Palmitoyl-ACP + 1-hexadecanoyl-sn-glycerol 3-phosphate => ACP + 1,2-dihexadecanoyl-sn-glycerol 3-phosphate | cytosol | 2.3.1.51 | - | -
CDP-diacylglycerol synthetase (n-C16:0) | CTP + 1,2-dihexadecanoyl-sn-glycerol 3-phosphate => PPi + H+ + CDP-1,2-dihexadecanoylglycerol | cytosol | 2.7.7.41 | - | -
glycerol-3-phosphate: acyl-coa acyltransferase (16:0) | CoA + 1-hexadecanoyl-sn-glycerol 3-phosphate => H+ + Glycerol-3-phosphate + Palmitoyl-CoA | cytosol | 2.3.1.15 | - | -
glycerol-3-phosphate acyltransferase (C16:1) | H+ + Glycerol-3-phosphate + Hexadecenoyl-ACP => ACP + 1-hexadec-9-enoyl-sn-glycerol 3-phosphate | cytosol | 2.3.1.15 | - | -
1-hexadec-7-enoyl-sn-glycerol 3-phosphate O-acyltransferase (n-C16:1) | Hexadecenoyl-ACP + 1-hexadec-9-enoyl-sn-glycerol 3-phosphate => ACP + 1,2-dihexadec-9-enoyl-sn-glycerol 3-phosphate | cytosol | 2.3.1.51 | - | -
CDP-diacylglycerol synthetase (n-C16:1) | CTP + 1,2-dihexadec-9-enoyl-sn-glycerol 3-phosphate => PPi + H+ + CDP-1,2-dihexadec-9-enoylglycerol | cytosol | 2.7.7.41 | - | -
glycerol-3-phosphate acyltransferase (C18:0) | Glycerol-3-phosphate + Octadecanoyl-ACP => ACP + 1-octadecanoyl-sn-glycerol 3-phosphate | cytosol | 2.3.1.15 | - | -
1-octadecanoyl-sn-glycerol 3-phosphate O-acyltransferase (n-C18:0) | H+ + Octadecanoyl-ACP + 1-octadecanoyl-sn-glycerol 3-phosphate => ACP + 1,2-dioctadecanoyl-sn-glycerol 3-phosphate | cytosol | 2.3.1.51 | - | -
CDP-diacylglycerol synthetase (n-C18:0) | CTP + 1,2-dioctadecanoyl-sn-glycerol 3-phosphate => PPi + H+ + CDP-1,2-dioctadecanoylglycerol | cytosol | 2.7.7.41 | - | -
stearoyl-1-acylglycerol-3-phosphate O-acyltransferase | H+ + strcoa + 1-octadecanoyl-sn-glycerol 3-phosphate => CoA + 1,2-dioctadecanoyl-sn-glycerol 3-phosphate | cytosol | 2.3.1.51 | - | -
glycerol-3-phosphate acyltransferase (C18:1) | H+ + Glycerol-3-phosphate + Octadecenoyl-ACP => ACP + 1-octadec-11-enoyl-sn-glycerol 3-phosphate | cytosol | 2.3.1.15 | - | -
1-octadec-7-enoyl-sn-glycerol 3-phosphate O-acyltransferase (n-C18:1) | Octadecenoyl-ACP + 1-octadec-11-enoyl-sn-glycerol 3-phosphate => ACP + 1,2-dioctadec-11-enoyl-sn-glycerol 3-phosphate | cytosol | 2.3.1.51 | - | -
CDP-diacylglycerol synthetase (n-C18:1) | CTP + 1,2-dioctadec-11-enoyl-sn-glycerol 3-phosphate => PPi + H+ + CDP-1,2-dioctadec-11-enoylglycerol | cytosol | 2.7.7.41 | - | -
myristoyl-glycerol-3-phosphate O-acyltransferase | Glycerol-3-phosphate + Myristoyl-CoA => CoA + 1-tetradecanoyl-sn-glycerol 3-phosphate | cytosol | 2.3.1.15 | - | -
acyl-CoA:sn-glycerol-3-phosphate 1-O-acyltransferase | Glycerol-3-phosphate + strcoa => CoA + 1-octadecanoyl-sn-glycerol 3-phosphate | cytosol | 2.3.1.15 | - | -
isoheptadecanoyl-glycerol-3-phosphate O-acyltransferase | Glycerol-3-phosphate + fa11coa => CoA + 1-isoheptadecanoyl-sn-glycerol 3-phosphate | cytosol | 2.3.1.15 | - | -
isoheptadecanoyl-1-acylglycerol-3-phosphate O-acyltransferase | fa11coa + 1-isoheptadecanoyl-sn-glycerol 3-phosphate => H+ + CoA + 1,2-diisoheptadecanoyl-sn-glycerol 3-phosphate | cytosol | 2.3.1.51 | - | -
isoheptadecanoyl-phosphatidate cytidylyltransferase | CTP + 1,2-diisoheptadecanoyl-sn-glycerol 3-phosphate <=> PPi + H+ + CDP-1,2-diisoheptadecanoylglycerol | cytosol | 2.7.7.41 | - | -
anteisoheptadecanoyl-glycerol-3-phosphate O-acyltransferase | Glycerol-3-phosphate + fa12coa => CoA + 1-anteisoheptadecanoyl-sn-glycerol 3-phosphate | cytosol | 2.3.1.15 | - | -
anteisoheptadecanoyl-1-acylglycerol-3-phosphate O-acyltransferase | fa12coa + 1-anteisoheptadecanoyl-sn-glycerol 3-phosphate => H+ + CoA + 1,2-dianteisoheptadecanoyl-sn-glycerol 3-phosphate | cytosol | 2.3.1.51 | - | -
anteisoheptadecanoyl-phosphatidate cytidylyltransferase | CTP + 1,2-dianteisoheptadecanoyl-sn-glycerol 3-phosphate <=> PPi + H+ + CDP-1,2-dianteisoheptadecanoylglycerol | cytosol | 2.7.7.41 | - | -
isotetradecanoyl-glycerol-3-phosphate O-acyltransferase | Glycerol-3-phosphate + fa1coa => CoA + 1-isotetradecanoyl-sn-glycerol 3-phosphate | cytosol | 2.3.1.15 | - | -
isotetradecanoyl-1-acylglycerol-3-phosphate O-acyltransferase | fa1coa + 1-isotetradecanoyl-sn-glycerol 3-phosphate => H+ + CoA + 1,2-diisotetradecanoyl-sn-glycerol 3-phosphate | cytosol | 2.3.1.51 | - | -
isotetradecanoyl-phosphatidate cytidylyltransferase | CTP + 1,2-diisotetradecanoyl-sn-glycerol 3-phosphate <=> PPi + H+ + CDP-1,2-diisotetradecanoylglycerol | cytosol | 2.7.7.41 | - | -
isopentadecanoyl-glycerol-3-phosphate O-acyltransferase | Glycerol-3-phosphate + fa3coa => CoA + 1-isopentadecanoyl-sn-glycerol 3-phosphate | cytosol | 2.3.1.15 | - | -
isopentadecanoyl-1-acylglycerol-3-phosphate O-acyltransferase | fa3coa + 1-isopentadecanoyl-sn-glycerol 3-phosphate => H+ + CoA + 1,2-diisopentadecanoyl-sn-glycerol 3-phosphate | cytosol | 2.3.1.51 | - | -
isopentadecanoyl-phosphatidate cytidylyltransferase | CTP + 1,2-diisopentadecanoyl-sn-glycerol 3-phosphate <=> PPi + H+ + CDP-1,2-diisopentadecanoylglycerol | cytosol | 2.7.7.41 | - | -
anteisopentadecanoyl-glycerol-3-phosphate O-acyltransferase | Glycerol-3-phosphate + fa4coa => CoA + 1-anteisopentadecanoyl-sn-glycerol 3-phosphate | cytosol | 2.3.1.15 | - | -
anteisopentadecanoyl-1-acylglycerol-3-phosphate O-acyltransferase | fa4coa + 1-anteisopentadecanoyl-sn-glycerol 3-phosphate => H+ + CoA + 1,2-dianteisopentadecanoyl-sn-glycerol 3-phosphate | cytosol | 2.3.1.51 | - | -
anteisopentadecanoyl-phosphatidate cytidylyltransferase | CTP + 1,2-dianteisopentadecanoyl-sn-glycerol 3-phosphate <=> PPi + H+ + CDP-1,2-dianteisopentadecanoylglycerol | cytosol | 2.7.7.41 | - | -
isohexadecanoyl-glycerol-3-phosphate O-acyltransferase | Glycerol-3-phosphate + fa6coa => CoA + 1-isohexadecanoyl-sn-glycerol 3-phosphate | cytosol | 2.3.1.15 | - | -
isohexadecanoyl-1-acylglycerol-3-phosphate O-acyltransferase | fa6coa + 1-isohexadecanoyl-sn-glycerol 3-phosphate => H+ + CoA + 1,2-diisohexadecanoyl-sn-glycerol 3-phosphate | cytosol | 2.3.1.51 | - | -
isohexadecanoyl-phosphatidate cytidylyltransferase | CTP + 1,2-diisohexadecanoyl-sn-glycerol 3-phosphate <=> PPi + H+ + CDP-1,2-diisohexadecanoylglycerol | cytosol | 2.7.7.41 | - | -
palmitoyl-1-acylglycerol-3-phosphate O-acyltransferase | Palmitoyl-CoA + 1-hexadecanoyl-sn-glycerol 3-phosphate => CoA + 1,2-dihexadecanoyl-sn-glycerol 3-phosphate | cytosol | 2.3.1.51 | - | -
sn-Glycerol-3-phosphate:NADP+ 2-oxidoreductase | H+ + NADPH + Glycerone-phosphate => NADP + Glycerol-3-phosphate | cytosol | 1.1.1.94 | NZ_CP036532_1_3461077_3462036 | -
CDP-2-O-(3'-hydroxy)geranyl-3-O-geranyl-sn-glycerol synthase | CTP + 2-O-(3’-hydroxy)geranyl-3-O-geranyl-sn-glycerol => PPi + CDP-2-O-(3’-hydroxy)geranyl-3-O-geranyl-sn-glycerol | cytosol | 2.7.7.41 | - | -